Organism: Danio rerio

Inferred computationally, by protein orthology, from the curated human pathway; names of forms and residue numbers follow that pathway's proteins.

Steps, following the curated links (steps without a link are placed after those that make their inputs):

Reaction 1: argininosuccinate <=> fumarate + arginine
Inputs: ARSUA
Outputs: FUMA + L-Arg
Location: cytosol
Catalysed by: ASL tetramer, argininosuccinate lyase activity (EC 4.3.2.1)
Where:
  ARSUA = (N(omega)-L-arginino)succinate(1-)
  FUMA = fumarate(2-)
  L-Arg = L-argininium(1+)
  ASL tetramer = complex of 4 ASL
Evidence (PubMed): 2263616, 9256435
Leads to: step 2

Reaction 2: arginine + H2O => ornithine + urea [ARG1]
Inputs: L-Arg + H2O
Outputs: Urea + L-Orn
Location: cytosol
Catalysed by: ARG1 trimer, arginase activity (EC 3.5.3.1)
Where:
  L-Orn = L-ornithinium(1+)
  ARG1 trimer = complex of 3 ARG1, 6 Mn2+
Evidence (PubMed): 7649538, 16141327
Leads to: step 7

Reaction 3: glutamate + acetyl CoA => N-acetyl glutamate + CoA
Inputs: L-Glu + Ac-CoA
Outputs: CoA + NAcGlu
Location: mitochondrial matrix
Catalysed by: NAGS(19-534) dimer, L-glutamate N-acetyltransferase activity, acting on acetyl-CoA as donor (EC 2.3.1.1)
Activators (+): L-Arg
Where:
  L-Glu = L-glutamate(1-)
  Ac-CoA = acetyl-CoA(4-)
  CoA = coenzyme A(4-)
  NAcGlu = N-acetyl-L-glutamic acid
  NAGS(19-534) dimer = complex of 2 NAGS(19-534) (nags)
Evidence (PubMed): 12459178, 15050968

Reaction 4: arginine + H2O => ornithine + urea [ARG2]
Inputs: L-Arg + H2O
Outputs: L-Orn + Urea
Location: mitochondrial matrix
Catalysed by: ARG2 trimer, arginase activity (EC 3.5.3.1)
Where:
  ARG2 trimer = complex of 3 ARG2, 6 Mn2+
Evidence (PubMed): 12859189, 9686347, 8898077

Reaction 5: OTC precursor is targeted to the mitochondrial matrix and processed
Inputs: otc [cytosol]
Outputs: OTC trimer [mitochondrial matrix]
Where:
  OTC trimer = complex of 3 OTC
Evidence (PubMed): 28301740, 10813810, 9852088, 6372096
Leads to: step 6

Reaction 6: carbamoyl phosphate + ornithine => citrulline + orthophosphate
Inputs: L-Orn + CAP
Outputs: Pi + L-Cit
Location: mitochondrial matrix
Catalysed by: OTC trimer, ornithine carbamoyltransferase activity (EC 2.1.3.3)
Where:
  CAP = carbamoyl phosphate(2-)
  L-Cit = L-citrulline zwitterion
Evidence (PubMed): 11237854, 6372096
Follows, from another pathway: L-glutamate + L-glutamate 5-semialdehyde => 2-oxoglutarate + L-ornithine
Leads to: step 7

Reaction 7: L-citrulline(in) + L-ornithine(out) + H(+)(in) = L-citrulline(out) + L-ornithine(in) + H(+)(out)
Inputs: H+ [mitochondrial matrix] + L-Cit [mitochondrial matrix] + L-Orn [cytosol]
Outputs: L-Citrulline [cytosol] + L-Orn [mitochondrial matrix] + H+ [cytosol]
Catalysed by: Mitochondrial ornithine transporters [mitochondrial inner membrane], L-ornithine transmembrane transporter activity
Where:
  L-Citrulline = L-citrulline zwitterion
  Mitochondrial ornithine transporters = any of slc25a15a, Homologues of SLC25A2
  Homologues of SLC25A2 = any of slc25a15a, slc25a15b
Evidence (PubMed): 10369256, 12807890, 12948741
Leads to: step 6
Leads on, in another pathway, to: 2-oxoglutarate + L-ornithine => L-glutamate + L-glutamate 5-semialdehyde

Members (7): F1RA91, arg1, arg2, nags, otc, slc25a15a, slc25a15b

Pathway: Urea cycle
Reactome R-DRE-70635; GO: urea cycle (GO:0000050)

Part of: Amino acid and derivative metabolism